Organism: Prosthecochloris marina. Proteins placed by automatic annotation (unreviewed entries).

Member: D-alanine--D-alanine ligase (EC 6.3.2.4). Genes: ddl (CR164_06550, A0A317T609)
  2 D-alanine + ATP = D-alanyl-D-alanine + ADP + phosphate + H(+) [RHEA:11224]
Member: UDP-N-acetylmuramate dehydrogenase (EC 1.3.1.98). Genes: murB (CR164_10965, A0A317T3S8)
  UDP-N-acetyl-alpha-D-muramate + NADP(+) = UDP-N-acetyl-3-O-(1-carboxyvinyl)-alpha-D-glucosamine + NADPH + H(+) [RHEA:12248]
Member: glutamate racemase (EC 5.1.1.3). Genes: murI (CR164_02325, A0A317TAF2)
  L-glutamate = D-glutamate [RHEA:12813]
Member: UDP-N-acetylmuramoyl-L-alanine--D-glutamate ligase (EC 6.3.2.9). Genes: murD (CR164_10985, A0A317T3G0)
  UDP-N-acetyl-alpha-D-muramoyl-L-alanine + D-glutamate + ATP = UDP-N-acetyl-alpha-D-muramoyl-L-alanyl-D-glutamate + ADP + phosphate + H(+) [RHEA:16429]
Member: UDP-N-acetylglucosamine 1-carboxyvinyltransferase (EC 2.5.1.7). Genes: murA (CR164_10625, A0A317T6V5)
  phosphoenolpyruvate + UDP-N-acetyl-alpha-D-glucosamine = UDP-N-acetyl-3-O-(1-carboxyvinyl)-alpha-D-glucosamine + phosphate [RHEA:18681]
Member: UDP-N-acetylmuramate--L-alanine ligase (EC 6.3.2.8). Genes: murC (CR164_10970, A0A317T3R7)
  UDP-N-acetyl-alpha-D-muramate + L-alanine + ATP = UDP-N-acetyl-alpha-D-muramoyl-L-alanine + ADP + phosphate + H(+) [RHEA:23372]
Member: UDP-N-acetylmuramoyl-L-alanyl-D-glutamate--2,6-diaminopimelate ligase (EC 6.3.2.13). Genes: murE (CR164_11000, A0A317T6Z9)
  UDP-N-acetyl-alpha-D-muramoyl-L-alanyl-D-glutamate + meso-2,6-diaminopimelate + ATP = UDP-N-acetyl-alpha-D-muramoyl-L-alanyl-gamma-D-glutamyl-meso-2,6-diaminopimelate + ADP + phosphate + H(+) [RHEA:23676]
Member: peptidoglycan glycosyltransferase (EC 2.4.99.28). Genes: rodA (CR164_02295, A0A317T7R2), mtgA (CR164_05450, A0A317TAE0)
  [GlcNAc-(1->4)-Mur2Ac(oyl-L-Ala-gamma-D-Glu-L-Lys-D-Ala-D-Ala)](n)-di-trans,octa-cis-undecaprenyl diphosphate + beta-D-GlcNAc-(1->4)-Mur2Ac(oyl-L-Ala-gamma-D-Glu-L-Lys-D-Ala-D-Ala)-di-trans,octa-cis-undecaprenyl diphosphate = [GlcNAc-(1->4)-Mur2Ac(oyl-L-Ala-gamma-D-Glu-L-Lys-D-Ala-D-Ala)](n+1)-di-trans,octa-cis-undecaprenyl diphosphate + di-trans,octa-cis-undecaprenyl diphosphate + H(+) [RHEA:23708]
Member: UDP-N-acetylmuramoyl-tripeptide--D-alanyl-D-alanine ligase (EC 6.3.2.10). Genes: murF (CR164_10995, A0A317T4W8)
  D-alanyl-D-alanine + UDP-N-acetyl-alpha-D-muramoyl-L-alanyl-gamma-D-glutamyl-meso-2,6-diaminopimelate + ATP = UDP-N-acetyl-alpha-D-muramoyl-L-alanyl-gamma-D-glutamyl-meso-2,6-diaminopimeloyl-D-alanyl-D-alanine + ADP + phosphate + H(+) [RHEA:28374]
Member: phospho-N-acetylmuramoyl-pentapeptide-transferase (EC 2.7.8.13). Genes: mraY (CR164_10990, A0A317T3C5)
  UDP-N-acetyl-alpha-D-muramoyl-L-alanyl-gamma-D-glutamyl-meso-2,6-diaminopimeloyl-D-alanyl-D-alanine + di-trans,octa-cis-undecaprenyl phosphate = di-trans,octa-cis-undecaprenyl diphospho-N-acetyl-alpha-D-muramoyl-L-alanyl-D-glutamyl-meso-2,6-diaminopimeloyl-D-alanyl-D-alanine + UMP [RHEA:28386]
Member: undecaprenyldiphospho-muramoylpentapeptide beta-N-acetylglucosaminyltransferase (EC 2.4.1.227). Genes: murG (CR164_10975, A0A317T718)
  di-trans,octa-cis-undecaprenyl diphospho-N-acetyl-alpha-D-muramoyl-L-alanyl-D-glutamyl-meso-2,6-diaminopimeloyl-D-alanyl-D-alanine + UDP-N-acetyl-alpha-D-glucosamine = di-trans,octa-cis-undecaprenyl diphospho-[N-acetyl-alpha-D-glucosaminyl-(1->4)]-N-acetyl-alpha-D-muramoyl-L-alanyl-D-glutamyl-meso-2,6-diaminopimeloyl-D-alanyl-D-alanine + UDP + H(+) [RHEA:31227]
Other members. Genes: CR164_12130 (A0A317T6M9), CR164_02800 (A0A317T7K9), CR164_01400 (A0A317T934)

Pathway: peptidoglycan biosynthesis (cell wall biogenesis) in Prosthecochloris marina.
